Organism: Brassica oleracea
Source: MapMan bin assignment (PLAZA 5.0)

Component (1):
BolC3t13367H

Component (2):
BolC2t06288H, BolC7t45036H

SUMO-ligase component (1):
BolC5t33893H

MapMan bin: DNA damage response > homologous recombination repair (HR) > Smc5-Smc6 complex > NSE2-SMC5-SMC6 subcomplex
Identifier: 14.3.6.1
Parent bin: DNA damage response > homologous recombination repair (HR) > Smc5-Smc6 complex
Child terms with annotated genes: DNA damage response > homologous recombination repair (HR) > Smc5-Smc6 complex > NSE2-SMC5-SMC6 subcomplex > component SMC5 (1); DNA damage response > homologous recombination repair (HR) > Smc5-Smc6 complex > NSE2-SMC5-SMC6 subcomplex > component SMC6 (2); DNA damage response > homologous recombination repair (HR) > Smc5-Smc6 complex > NSE2-SMC5-SMC6 subcomplex > SUMO-ligase component HYP2/NSE2 (1)
